Alpha-ribazole biosynthesis in Tannerella forsythia 92A2

Class: Nucleoside biosynthesis. Proteins placed by automatic annotation (unreviewed entries).

Sub-pathway: alpha-ribazole from 5,6-dimethylbenzimidazole
Step 1 of 2: nicotinate-nucleotide--dimethylbenzimidazole phosphoribosyltransferase (EC 2.4.2.21). Genes: cobT (BFO_0903, G8UPG7)
  5,6-dimethylbenzimidazole + nicotinate beta-D-ribonucleotide = alpha-ribazole 5'-phosphate + nicotinate + H(+) [RHEA:11196]
